Nitrate reduction (assimilation) in Polaribacter vadi

Class: Nitrogen metabolism. Proteins placed by automatic annotation (unreviewed entries).

Other members. Genes: LPB3_12705 (A0A1B8TTW2)
